A KEGG organism pathway
Organism: Bradyrhizobium elkanii (Prokaryotes > Bacteria > Alphaproteobacteria > Bradyrhizobium)
Projected from a reference pathway through KEGG orthologs, so not all of it need apply to this organism.

Reaction sequence 1 (genes listed for only part of it)
1. Acetyl-CoA <=> Acetoacetyl-CoA. 2 Acetyl-CoA <=> CoA + Acetoacetyl-CoA (R00238, EC 2.3.1.16, 2.3.1.9). Catalysed by acetyl-CoA C-acetyltransferase: atoB (BE61_11300), BE61_15240, atoB (BE61_29490), atoB (BE61_37820), atoB (BE61_47770), BE61_63090, BE61_63280, BE61_71090, atoB (BE61_13900), BE61_14580, BE61_24580, BE61_31560, BE61_88370.
2. Acetoacetyl-CoA + Acetyl-CoA => (S)-3-Hydroxy-3-methylglutaryl-CoA. Reaction R01978. No gene is listed for this step.
3. (S)-3-Hydroxy-3-methylglutaryl-CoA => Acetoacetate + Acetyl-CoA. (S)-3-Hydroxy-3-methylglutaryl-CoA <=> Acetyl-CoA + Acetoacetate (R01360, EC 4.1.3.4). Catalysed by hydroxymethylglutaryl-CoA lyase: hmgL (BE61_08450), BE61_27140, hmgL (BE61_58640).
4. Acetoacetate <=> (R)-3-Hydroxybutanoate. (R)-3-Hydroxybutanoate + NAD+ <=> Acetoacetate + NADH + H+ (R01361, EC 1.1.1.30). Catalysed by 3-hydroxybutyrate dehydrogenase: bdhA (BE61_87890), bdhA (BE61_89060).
5. From the product of step 3: Acetoacetate => Acetone. Acetoacetate <=> Acetone + CO2 (R01366, EC 4.1.1.4). Catalysed by acetoacetate decarboxylase: BE61_63130, BE61_85850, BE61_87570.

Further reactions
Succinate semialdehyde => Succinate. Succinate semialdehyde + NAD+ + H2O <=> Succinate + NADH + H+ (R00713, EC 1.2.1.16). Catalysed by succinate-semialdehyde dehydrogenase / glutarate-semialdehyde dehydrogenase: gabD (BE61_09730).
Succinate semialdehyde => Succinate. Succinate semialdehyde + NADP+ + H2O <=> Succinate + NADPH + H+ (R00714, EC 1.2.1.16, 1.2.1.79). Catalysed by succinate-semialdehyde dehydrogenase / glutarate-semialdehyde dehydrogenase: gabD.
Acetoacetate <=> Acetoacetyl-CoA. Succinyl-CoA + Acetoacetate <=> Succinate + Acetoacetyl-CoA (R00410, EC 2.8.3.5). Catalysed by 3-oxoacid CoA-transferase subunit A: BE61_22810; 3-oxoacid CoA-transferase subunit B: BE61_22820.
Acetoacetate => Acetoacetyl-CoA. ATP + Acetoacetate + CoA <=> AMP + Diphosphate + Acetoacetyl-CoA (R01357, EC 6.2.1.16). Catalysed by acetoacetyl-CoA synthetase: acsA (BE61_05060).
Propan-2-ol <=> Acetone. Propan-2-ol + NAD+ <=> Acetone + NADH + H+ (R10703, EC 1.1.1.-). Catalysed by alcohol dehydrogenase: BE61_p0700.
Acetone => Methyl acetate. Acetone + NADPH + H+ + Oxygen <=> Methyl acetate + NADP+ + H2O (R10704, EC 1.14.13.226). Catalysed by acetone monooxygenase (methyl acetate-forming): BE61_05150.
Methyl acetate => Methanol. Methyl acetate + H2O <=> Acetate + Methanol (R10705, EC 3.1.1.114). Catalysed by methyl acetate hydrolase: BE61_05140, BE61_09710.
Succinate <=> Fumarate. Quinone + Succinate <=> Hydroquinone + Fumarate (R02164, EC 1.3.5.1). Catalysed by succinate dehydrogenase flavoprotein subunit: sdhA (BE61_06300); succinate dehydrogenase iron-sulfur subunit: sdhB (BE61_06310); succinate dehydrogenase cytochrome b subunit: sdhC (BE61_06280); succinate dehydrogenase membrane anchor subunit: sdhD (BE61_06290).
(R)-Malate <=> Pyruvate. (R)-Malate + NAD+ <=> Pyruvate + CO2 + NADH + H+ (R00215, EC 1.1.1.83). Catalysed by tartrate dehydrogenase/decarboxylase / D-malate dehydrogenase: BE61_71280, BE61_85960.
Pyruvate => (S)-2-Acetolactate. (S)-2-Acetolactate + CO2 <=> 2 Pyruvate (R00226, EC 2.2.1.6). Catalysed by acetolactate synthase I/II/III large subunit: BE61_32200, BE61_32920, ilvB (BE61_36920), iivG (BE61_63910), BE61_70740; acetolactate synthase I/III small subunit: ilvH (BE61_36940).
Pyruvate => Acetyl-CoA. 2 Reduced ferredoxin + Acetyl-CoA + CO2 + 2 H+ <=> 2 Oxidized ferredoxin + Pyruvate + CoA (R01196, EC 1.2.7.11). Catalysed by 2-oxoglutarate/2-oxoacid ferredoxin oxidoreductase subunit alpha: korA (BE61_34710); 2-oxoglutarate/2-oxoacid ferredoxin oxidoreductase subunit beta: korB (BE61_34700).
Crotonoyl-CoA => Butanoyl-CoA. Butanoyl-CoA + NAD+ <=> Crotonoyl-CoA + NADH + H+ (R01171, EC 1.3.1.44). Catalysed by enoyl-[acyl-carrier protein] reductase / trans-2-enoyl-CoA reductase (NAD+): BE61_09390.
Crotonoyl-CoA <=> (S)-3-Hydroxybutanoyl-CoA. (S)-3-Hydroxybutanoyl-CoA <=> Crotonoyl-CoA + H2O (R03026, EC 4.2.1.150, 4.2.1.17). Catalysed by enoyl-CoA hydratase: fadB (BE61_69880); short-chain-enoyl-CoA hydratase: BE61_24190, BE61_56070, BE61_64820; 3-hydroxyacyl-CoA dehydrogenase / enoyl-CoA hydratase / 3-hydroxybutyryl-CoA epimerase: fadB (BE61_15250), fadJ (BE61_29500).
(S)-3-Hydroxybutanoyl-CoA <=> Acetoacetyl-CoA. (S)-3-Hydroxybutanoyl-CoA + NAD+ <=> Acetoacetyl-CoA + NADH + H+ (R01975, EC 1.1.1.35). Catalysed by 3-hydroxyacyl-CoA dehydrogenase / enoyl-CoA hydratase / 3-hydroxybutyryl-CoA epimerase: fadB, fadJ; 3-hydroxyacyl-CoA dehydrogenase: BE61_14560, fadN (BE61_88360).
(S)-3-Hydroxybutanoyl-CoA <=> Acetoacetyl-CoA. (S)-3-Hydroxybutanoyl-CoA + NADP+ <=> Acetoacetyl-CoA + NADPH + H+ (R01976, EC 1.1.1.157). Catalysed by 3-hydroxybutyryl-CoA dehydrogenase: hbd (BE61_17970), BE61_57780.
(S)-3-Hydroxybutanoyl-CoA <=> (R)-3-Hydroxybutanoyl-CoA (R03276, EC 5.1.2.3). Catalysed by 3-hydroxyacyl-CoA dehydrogenase / enoyl-CoA hydratase / 3-hydroxybutyryl-CoA epimerase: fadB, fadJ.
(R)-3-Hydroxybutanoyl-CoA <=> Acetoacetyl-CoA. (R)-3-Hydroxybutanoyl-CoA + NADP+ <=> Acetoacetyl-CoA + NADPH + H+ (R01977, EC 1.1.1.36). Catalysed by acetoacetyl-CoA reductase: phbB (BE61_11310), phbB (BE61_21550), phbB (BE61_23340).
(R)-3-Hydroxybutanoyl-CoA <=> Crotonoyl-CoA. (R)-3-Hydroxybutanoyl-CoA <=> Crotonoyl-CoA + H2O (R03027, EC 4.2.1.55). Catalysed by 3-hydroxybutyryl-CoA dehydratase: BE61_70120.
(R)-3-Hydroxybutanoyl-CoA <=> Poly-beta-hydroxybutyrate. n (R)-3-Hydroxybutanoyl-CoA <=> Poly-beta-hydroxybutyrate + n CoA (R04254, EC 2.3.1.304). Catalysed by poly[(R)-3-hydroxyalkanoate] polymerase subunit PhaC: BE61_21580, BE61_23370, BE61_59210, BE61_71550.
Poly-beta-hydroxybutyrate <=> (R)-3-((R)-3-Hydroxybutanoyloxy)butanoate. Poly-beta-hydroxybutyrate + H2O <=> Poly[(R)-3-hydroxybutanoate]x + (R)-3-((R)-3-Hydroxybutanoyloxy)butanoate (R05118, EC 3.1.1.75). Catalysed by poly(3-hydroxybutyrate) depolymerase: phaZ (BE61_10720), BE61_35000.
Maleic acid <=> Fumarate (R01087, EC 5.2.1.1). Catalysed by maleate isomerase: BE61_49320.
Vinylacetyl-CoA <=> Crotonoyl-CoA (R03031, EC 5.3.3.3). Catalysed by 4-hydroxybutyryl-CoA dehydratase / vinylacetyl-CoA-Delta-isomerase: BE61_32540.
4-Hydroxybutyryl-CoA <=> Crotonoyl-CoA. 4-Hydroxybutyryl-CoA <=> Crotonoyl-CoA + H2O (R10782, EC 4.2.1.120). Catalysed by 4-hydroxybutyryl-CoA dehydratase / vinylacetyl-CoA-Delta-isomerase: BE61_32540.

Compounds on the reference map, across all species
Pyruvate; Acetyl-CoA; L-Glutamate; 2-Oxoglutarate; Succinate; Succinyl-CoA; Fumarate; Methanol; Butanoyl-CoA; Acetoacetate; Acetone; Succinate semialdehyde; Butanoic acid; Acetoacetyl-CoA; 4-Aminobutanoate; (S)-3-Hydroxy-3-methylglutaryl-CoA; (R)-Malate; Diacetyl; (R)-Acetoin; Crotonoyl-CoA; 4-Hydroxybutanoic acid; (R)-3-Hydroxybutanoate; (S)-3-Hydroxybutanoyl-CoA; Maleic acid; Butanal; (S)-Acetoin; Propan-2-ol; Vinylacetyl-CoA; Glutaconyl-1-CoA; Butanoylphosphate; 2-Hydroxyglutarate; (R,R)-Butane-2,3-diol; (S,S)-Butane-2,3-diol; 2-Hydroxyglutaryl-CoA; (R)-3-Hydroxybutanoyl-CoA; (R)-3-((R)-3-Hydroxybutanoyloxy)butanoate; (S)-2-Acetolactate; 1-Butanol; Poly-beta-hydroxybutyrate; 3-Butynoate; 3-Butyn-1-al; 3-Butyn-1-ol; 4-Hydroxybutyryl-CoA; Methyl acetate; meso-2,3-Butanediol; Propane; Butane

Name of this pathway: Butanoate metabolism - Bradyrhizobium elkanii
KEGG pathway bel00650
Class: Metabolism > Carbohydrate metabolism

Related pathways
Glycolysis / Gluconeogenesis; Citrate cycle (TCA cycle); Alanine, aspartate and glutamate metabolism; Arginine and proline metabolism; Pyruvate metabolism; Vitamin B6 metabolism
